IMP biosynthesis via de novo pathway in Catenulispora acidiphila DSM 44928

Class: Purine metabolism. Proteins placed by automatic annotation (unreviewed entries).

Sub-pathway: IMP from 5-formamido-1-(5-phospho-D-ribosyl)imidazole-4-carboxamide
Step 1 of 1: IMP cyclohydrolase (EC 3.5.4.10); phosphoribosylaminoimidazolecarboxamide formyltransferase (EC 2.1.2.3). Genes: purH (Caci_7980, C7QGV3)
  IMP + H2O = 5-formamido-1-(5-phospho-D-ribosyl)imidazole-4-carboxamide [RHEA:18445]
  (6R)-10-formyltetrahydrofolate + 5-amino-1-(5-phospho-beta-D-ribosyl)imidazole-4-carboxamide = 5-formamido-1-(5-phospho-D-ribosyl)imidazole-4-carboxamide + (6S)-5,6,7,8-tetrahydrofolate [RHEA:22192]

Sub-pathway: N(1)-(5-phospho-D-ribosyl)glycinamide from 5-phospho-alpha-D-ribose 1-diphosphate
Step 1 of 2: amidophosphoribosyltransferase (EC 2.4.2.14). Genes: purF (Caci_0296, C7QJA7)
  5-phospho-beta-D-ribosylamine + L-glutamate + diphosphate = 5-phospho-alpha-D-ribose 1-diphosphate + L-glutamine + H2O [RHEA:14905]
Step 2 of 2: phosphoribosylamine--glycine ligase (EC 6.3.4.13). Genes: purD (Caci_0279, C7QJ90)
  5-phospho-beta-D-ribosylamine + glycine + ATP = N(1)-(5-phospho-beta-D-ribosyl)glycinamide + ADP + phosphate + H(+) [RHEA:17453]

Sub-pathway: N(2)-formyl-N(1)-(5-phospho-D-ribosyl)glycinamide from N(1)-(5-phospho-D-ribosyl)glycinamide (10-formyl THF route)
Step 1 of 1: phosphoribosylglycinamide formyltransferase 1 (EC 2.1.2.2). Genes: purN (Caci_7981, C7QGV4)
  N(1)-(5-phospho-beta-D-ribosyl)glycinamide + (6R)-10-formyltetrahydrofolate = N(2)-formyl-N(1)-(5-phospho-beta-D-ribosyl)glycinamide + (6S)-5,6,7,8-tetrahydrofolate + H(+) [RHEA:15053]

Sub-pathway: 5-amino-1-(5-phospho-D-ribosyl)imidazole from N(2)-formyl-N(1)-(5-phospho-D-ribosyl)glycinamide
Step 1 of 2: phosphoribosylformylglycinamidine synthase (EC 6.3.5.3). Genes: purS (Caci_0289, C7QJA0), purL (Caci_0291, C7QJA2)
  N(2)-formyl-N(1)-(5-phospho-beta-D-ribosyl)glycinamide + L-glutamine + ATP + H2O = 2-formamido-N(1)-(5-O-phospho-beta-D-ribosyl)acetamidine + L-glutamate + ADP + phosphate + H(+) [RHEA:17129]
Step 1 of 2: phosphoribosylformylglycinamidine synthase (EC 6.3.5.3); glutaminase (EC 3.5.1.2). Genes: purQ (Caci_0290, C7QJA1)
  N(2)-formyl-N(1)-(5-phospho-beta-D-ribosyl)glycinamide + L-glutamine + ATP + H2O = 2-formamido-N(1)-(5-O-phospho-beta-D-ribosyl)acetamidine + L-glutamate + ADP + phosphate + H(+) [RHEA:17129]
  L-glutamine + H2O = L-glutamate + NH4(+) [RHEA:15889]
Step 2 of 2: phosphoribosylformylglycinamidine cyclo-ligase (EC 6.3.3.1). Genes: purM (Caci_0297, C7QJA8)
  2-formamido-N(1)-(5-O-phospho-beta-D-ribosyl)acetamidine + ATP = 5-amino-1-(5-phospho-beta-D-ribosyl)imidazole + ADP + phosphate + H(+) [RHEA:23032]

Sub-pathway: 5-amino-1-(5-phospho-D-ribosyl)imidazole-4-carboxylate from 5-amino-1-(5-phospho-D-ribosyl)imidazole (N5-CAIR route)
Step 1 of 2: 5-(carboxyamino)imidazole ribonucleotide synthase (EC 6.3.4.18). Genes: purK (Caci_0840, C7Q2D1)
  5-amino-1-(5-phospho-beta-D-ribosyl)imidazole + hydrogencarbonate + ATP = 5-carboxyamino-1-(5-phospho-D-ribosyl)imidazole + ADP + phosphate + 2 H(+) [RHEA:19317]
Step 2 of 2: 5-(carboxyamino)imidazole ribonucleotide mutase (EC 5.4.99.18). Genes: purE (Caci_0841, C7Q2D2)
  5-carboxyamino-1-(5-phospho-D-ribosyl)imidazole + H(+) = 5-amino-1-(5-phospho-D-ribosyl)imidazole-4-carboxylate [RHEA:13193]

Sub-pathway: 5-amino-1-(5-phospho-D-ribosyl)imidazole-4-carboxamide from 5-amino-1-(5-phospho-D-ribosyl)imidazole-4-carboxylate
Step 1 of 2: phosphoribosylaminoimidazolesuccinocarboxamide synthase (EC 6.3.2.6). Genes: purC (Caci_0288, C7QJ99)
  5-amino-1-(5-phospho-D-ribosyl)imidazole-4-carboxylate + L-aspartate + ATP = (2S)-2-[5-amino-1-(5-phospho-beta-D-ribosyl)imidazole-4-carboxamido]succinate + ADP + phosphate + 2 H(+) [RHEA:22628]
Step 2 of 2: adenylosuccinate lyase (EC 4.3.2.2). Genes: Caci_0283 (C7QJ94)
  N(6)-(1,2-dicarboxyethyl)-AMP = fumarate + AMP [RHEA:16853]
  (2S)-2-[5-amino-1-(5-phospho-beta-D-ribosyl)imidazole-4-carboxamido]succinate = 5-amino-1-(5-phospho-beta-D-ribosyl)imidazole-4-carboxamide + fumarate [RHEA:23920]

Sub-pathway: formate from 10-formyl-5,6,7,8-tetrahydrofolate
Step 1 of 1: formyltetrahydrofolate deformylase (EC 3.5.1.10). Genes: purU (Caci_8736, C7Q214)
  (6R)-10-formyltetrahydrofolate + H2O = (6S)-5,6,7,8-tetrahydrofolate + formate + H(+) [RHEA:19833]
